Solute transport > carrier-mediated transport > MFS superfamily > sugar transporter (SUT/SUC)
Oryza sativa ssp. japonica, MapMan bin assignment (PLAZA 5.0)

Identifier: 24.2.2.4
Parent bin: Solute transport > carrier-mediated transport > MFS superfamily

Genes assigned to this bin (6):
- Os10g0404566
- LOC4331775 (sucrose transport protein SUT1)
- LOC4329756 (sucrose transport protein SUT5-like)
- LOC4331221 (sucrose transport protein SUT4-like)
- Os10g0404533
- LOC4348577 (sucrose transport protein SUT3-like)
